Oxidative phosphorylation - Plasmodium berghei
KEGG pathway pbe00190
Organism: Plasmodium berghei (Eukaryotes > Protists > Alveolates > Apicomplexans)
Genes are placed on KEGG's reference pathway by orthology. The organism may not use every step.
Class: Metabolism > Energy metabolism

## Reactions
  Succinate + Quinone => Fumarate + Hydroquinone. Quinone + Succinate <=> Hydroquinone + Fumarate (R02164, EC 1.3.5.1). Catalysed by succinate dehydrogenase (ubiquinone) flavoprotein subunit: PBANKA_0518200 (55148487); succinate dehydrogenase (ubiquinone) iron-sulfur subunit: PBANKA_1428800 (55152324).
  Ubiquinone + Succinate <=> Ubiquinol + Fumarate (R13223, EC 1.3.5.1). Catalysed by succinate dehydrogenase (ubiquinone) flavoprotein subunit: PBANKA_0518200; succinate dehydrogenase (ubiquinone) iron-sulfur subunit: PBANKA_1428800.

## Other genes on the map
  PBANKA_0816000 (55149231): type II NADH:ubiquinone oxidoreductase [K03885; EC 1.6.5.9]
  PBANKA_1303300 (55151375): cytochrome b-c1 complex subunit Rieske, putative [K00411; EC 7.1.1.8]
  PBANKA_1326300 (55151604): cytochrome c1 precursor, putative [K00413]
  PBANKA_1017700 (55150097): cytochrome b-c1 complex subunit 6, putative [K00416]
  PBANKA_1210700 (55150957): cytochrome b-c1 complex subunit 7, putative [K00417]
  PBANKA_1234100 (55151192): protoheme IX farnesyltransferase, putative [K02257; EC 2.5.1.141]
  PBANKA_1013800 (55150058): cytochrome c oxidase subunit 2, putative [K02261]
  PBANKA_0828600 (55149358): cytochrome c oxidase subunit 5B, putative [K02265]
  PBANKA_0828800 (55149360): cytochrome c oxidase subunit 6B, putative [K02267]
  PBANKA_1300900 (55151349): cytochrome c oxidase assembly protein COX11, putative [K02258]
  PBANKA_1009800 (55150019): cytochrome c oxidase assembly protein COX15, putative [K02259; EC 1.17.99.9]
  PBANKA_0509800 (55148402): cytochrome c oxidase copper chaperone, putative [K02260]
  PBANKA_1038000 (55150315): cytochrome c, putative [K08738]
  PBANKA_1410200 (55152133): cytochrome c, putative [K08738]
  PBANKA_0313800 (55148060): ATP synthase subunit alpha, mitochondrial, putative [K02132]
  PBANKA_1450300 (55152543): ATP synthase subunit beta, mitochondrial [K02133; EC 7.1.2.2]
  PBANKA_1409800 (55152129): ATP synthase subunit gamma, mitochondrial, putative [K02136]
  PBANKA_0901400 (55149467): ATP synthase subunit delta, mitochondrial, putative [K02134]
  PBANKA_1421800 (55152252): ATP synthase subunit epsilon, mitochondrial, putative [K02135]
  PBANKA_1408500 (55152116): ATP synthase subunit O, mitochondrial, putative [K02137]
  PBANKA_0803500 (55149099): ATP synthase subunit C, putative [K02128]
  PBANKA_1410400 (55152135): V-type proton ATPase catalytic subunit A, putative [K02145; EC 7.1.2.2]
  PBANKA_1003800 (55149957): V-type proton ATPase subunit B, putative [K02147]
  PBANKA_0207200 (55147827): V-type proton ATPase subunit C, putative [K02148]
  PBANKA_1355000 (55151906): V-type proton ATPase subunit D, putative [K02149]
  PBANKA_0835300 (55149427): V-type proton ATPase subunit E, putative [K02150]
  PBANKA_0908900 (55149542): V-type proton ATPase subunit F, putative [K02151]
  PBANKA_1338400 (55151730): V-type proton ATPase subunit G, putative [K02152]
  PBANKA_1405100 (55152081): V-type proton ATPase subunit H, putative [K02144]
  PBANKA_1223800 (55151088): V-type proton ATPase subunit a, putative [K02154]
  PBANKA_1234000 (55151191): V-type proton ATPase 16 kDa proteolipid subunit, putative [K02155]
  PBANKA_1131000 (55150676): V-type proton ATPase 21 kDa proteolipid subunit, putative [K03661]
  PBANKA_1328100 (55151627): ATP synthase (C/AC39) subunit, putative [K02146]
  PBANKA_0619400 (55148767): V-type ATPase V0 subunit e, putative [K02153]
  PBANKA_0414100 (55148258): inorganic pyrophosphatase, putative [K01507; EC 3.6.1.1]

## Compounds on the reference map, across all species
H2O; ATP; NAD+; NADH; Oxygen; ADP; Orthophosphate; Diphosphate; Succinate; H+; Fumarate; Triphosphate

## Modules complete in this genome
  Cytochrome bc1 complex respiratory unit (M00151)
